One subsystem of Lelliottia_amnigena_S16_bc16__testmultiplegenomes_RAST_fbamodel_SEED_model (TheMEMOLab/SalmonMicrobialGenomeAtlas_SMGA), a genome-scale metabolic model of Lelliottia amnigena: 6 reactions and 11 genes.
The model file names no subsystems; reactions are grouped by the subsystem or pathway that their identifiers have in BiGG, VMH, KEGG or MetaCyc, so a group may be only a fragment of its pathway.

reaction | equation | compartment | EC | gene rule | PMID
nitrous oxide NAD plus oxidoreductase | NADH + H+ + 2 NO -> H2O + NAD + Nitrous oxide | cytosol_0 | 1.7.1.14 | Lelliottia_amnigena_S16_bc16__testmultiplegenomes.RAST.CDS.3485 | -
ammonium-hydroxide:NADP+ oxidoreductase | 3 NADH + 5 H+ + Nitrite -> 2 H2O + 3 NAD + NH3 | cytosol_0 | 1.6.6.-, 1.7.1.15, 1.7.1.4 | Lelliottia_amnigena_S16_bc16__testmultiplegenomes.RAST.CDS.2807 and Lelliottia_amnigena_S16_bc16__testmultiplegenomes.RAST.CDS.4570 and (Lelliottia_amnigena_S16_bc16__testmultiplegenomes.RAST.CDS.4569 or Lelliottia_amnigena_S16_bc16__testmultiplegenomes.RAST.CDS.4568 or Lelliottia_amnigena_S16_bc16__testmultiplegenomes.RAST.CDS.2808) | -
carbonate hydro lyase carbon dioxide forming | H+ + H2CO3 <-> H2O + CO2 | cytosol_0 | 4.2.1.1 | (Lelliottia_amnigena_S16_bc16__testmultiplegenomes.RAST.CDS.437 or Lelliottia_amnigena_S16_bc16__testmultiplegenomes.RAST.CDS.1635) or Lelliottia_amnigena_S16_bc16__testmultiplegenomes.RAST.CDS.2912 | -
Nitrite reductase NADPH | 3 NADPH + 5 H+ + Nitrite -> 2 H2O + 3 NADP + NH3 | cytosol_0 | 1.7.1.4 | Lelliottia_amnigena_S16_bc16__testmultiplegenomes.RAST.CDS.2807 or (Lelliottia_amnigena_S16_bc16__testmultiplegenomes.RAST.CDS.4568 or Lelliottia_amnigena_S16_bc16__testmultiplegenomes.RAST.CDS.2808 or Lelliottia_amnigena_S16_bc16__testmultiplegenomes.RAST.CDS.4569) | -
carbamate hydro-lyase | 2 H+ + Carbamate -> CO2 + NH3 | cytosol_0 | 3.5.1.110, 4.2.1.104 | unknown gene | -
ammonia NAD plus oxidoreductase | H2O + NAD + NH3 <-> NADH + 2 H+ + Hydroxylamine | cytosol_0 | 1.7.1.10, 1.7.99.1 | Lelliottia_amnigena_S16_bc16__testmultiplegenomes.RAST.CDS.920 or Lelliottia_amnigena_S16_bc16__testmultiplegenomes.RAST.CDS.921 | -

Genes: Lelliottia_amnigena_S16_bc16__testmultiplegenomes.RAST.CDS.3485, Lelliottia_amnigena_S16_bc16__testmultiplegenomes.RAST.CDS.2807, Lelliottia_amnigena_S16_bc16__testmultiplegenomes.RAST.CDS.4570, Lelliottia_amnigena_S16_bc16__testmultiplegenomes.RAST.CDS.4569, Lelliottia_amnigena_S16_bc16__testmultiplegenomes.RAST.CDS.4568, Lelliottia_amnigena_S16_bc16__testmultiplegenomes.RAST.CDS.2808, Lelliottia_amnigena_S16_bc16__testmultiplegenomes.RAST.CDS.437, Lelliottia_amnigena_S16_bc16__testmultiplegenomes.RAST.CDS.1635, Lelliottia_amnigena_S16_bc16__testmultiplegenomes.RAST.CDS.2912, Lelliottia_amnigena_S16_bc16__testmultiplegenomes.RAST.CDS.920, Lelliottia_amnigena_S16_bc16__testmultiplegenomes.RAST.CDS.921

Subsystem: Nitrogen metabolism